Organism: Beauveria bassiana ARSEF 2860. Proteins placed by automatic annotation (unreviewed entries).

Sub-pathway: D-ribose 5-phosphate from beta-D-ribopyranose
Step 2 of 2: ribokinase (EC 2.7.1.15). Genes: BBA_01496 (J5K621)
  D-ribose + ATP = D-ribose 5-phosphate + ADP + H(+) [RHEA:13697]

Pathway: D-ribose degradation (carbohydrate metabolism) in Beauveria bassiana ARSEF 2860.
